# Solute transport > primary active transport > P-type ATPase superfamily

Organism: Dioscorea dumetorum
Source: MapMan bin assignment (PLAZA 5.0)

Solute transport > primary active transport > P-type ATPase superfamily > P1 family (14):
DDU407G0436 DDU775G0061 DDU235G0008 DDU479G0152 DDU274G0027 DDU500G0365 DDU272G0143 DDU274G0234 DDU268G0009 DDU550G0206 DDU500G0266 DDU268G0007 DDU732G0050 DDU500G0207

Solute transport > primary active transport > P-type ATPase superfamily > P2 family (19):
DDU407G0003, DDU059G0133, DDU610G0024, DDU500G0331, DDU016G0001, DDU273G0412, DDU486G0082, DDU050G0003, DDU256G0307, DDU481G0008, DDU002G0470, DDU427G0020, DDU801G0291, DDU256G0528, DDU323G0051, DDU102G0044, DDU272G0325, DDU909G0013, DDU908G0016

Solute transport > primary active transport > P-type ATPase superfamily > P3 family (12):
- DDU049G0340
- DDU051G0009
- DDU166G0009
- DDU427G0023
- DDU430G0057
- DDU500G0125
- DDU506G0031
- DDU506G0127
- DDU509G0253
- DDU643G0002
- DDU693G0835
- DDU810G0012

Solute transport > primary active transport > P-type ATPase superfamily > P4 family (27):
- DDU022G0001
- DDU565G0068
- DDU059G0269
- DDU732G0001
- DDU521G0317
- DDU319G0005
- DDU221G0003
- DDU059G0131
- DDU635G0013
- DDU727G0013
- DDU800G0017
- DDU469G0036
- DDU693G0497
- DDU613G0392
- DDU274G0489
- DDU512G0050
- DDU556G0263
- DDU049G0317
- DDU059G0245
- DDU802G0012
- DDU272G0087
- DDU274G0157
- DDU728G0001
- DDU553G0010
- DDU479G0080
- DDU778G0004
- DDU613G0322

Solute transport > primary active transport > P-type ATPase superfamily > P5 family (2):
- DDU440G0038
- DDU771G0015

Identifier: 24.1.2
Parent bin: Solute transport > primary active transport
Child terms with annotated genes: Solute transport > primary active transport > P-type ATPase superfamily > P1 family (14); Solute transport > primary active transport > P-type ATPase superfamily > P2 family (19); Solute transport > primary active transport > P-type ATPase superfamily > P3 family (12); Solute transport > primary active transport > P-type ATPase superfamily > P4 family (27); Solute transport > primary active transport > P-type ATPase superfamily > P5 family (2)
